Biotin metabolism - Clostridium estertheticum
KEGG pathway ceu00780
Organism: Clostridium estertheticum (Prokaryotes > Bacteria > Clostridia > Clostridium)
The steps and any description are KEGG's general ones. This genome's genes are matched to them by orthology.
Class: Metabolism > Metabolism of cofactors and vitamins

Biotin biosynthesis, pimeloyl-ACP/CoA => biotin (module M00123, complete in this genome):
(1) Pimeloyl-[acyl-carrier protein] => 8-Amino-7-oxononanoate. Pimeloyl-[acyl-carrier protein] + L-Alanine <=> 8-Amino-7-oxononanoate + Acyl-carrier protein + CO2 (R10124, EC 2.3.1.47). Catalysed by 8-amino-7-oxononanoate synthase: A7L45_03725.
(2) New starting compound: Pimeloyl-CoA => 8-Amino-7-oxononanoate. Pimeloyl-CoA + L-Alanine <=> 8-Amino-7-oxononanoate + CoA + CO2 (R03210, EC 2.3.1.47). Catalysed by 8-amino-7-oxononanoate synthase: A7L45_03725.
(3) 8-Amino-7-oxononanoate => 7,8-Diaminononanoate. S-Adenosyl-L-methionine + 8-Amino-7-oxononanoate <=> S-Adenosyl-4-methylthio-2-oxobutanoate + 7,8-Diaminononanoate (R03231, EC 2.6.1.62). Catalysed by adenosylmethionine---8-amino-7-oxononanoate aminotransferase: A7L45_06745.
(4) 7,8-Diaminononanoate => Dethiobiotin. ATP + 7,8-Diaminononanoate + CO2 <=> ADP + Orthophosphate + Dethiobiotin (R03182, EC 6.3.3.3). Catalysed by dethiobiotin synthetase: A7L45_06740.
(5) Dethiobiotin => Biotin. Dethiobiotin + Sulfur donor + 2 S-Adenosyl-L-methionine + 2 e- + 2 H+ <=> Biotin + 2 L-Methionine + 2 5'-Deoxyadenosine (R01078, EC 2.8.1.6). Catalysed by biotin synthase: A7L45_01970, A7L45_10680.

Pimeloyl-ACP biosynthesis, BioC-BioH pathway, malonyl-ACP => pimeloyl-ACP (module M00572, partly present):
(1) Malonyl-[acyl-carrier protein] => Malonyl-[acp] methyl ester. S-Adenosyl-L-methionine + Malonyl-[acyl-carrier protein] <=> S-Adenosyl-L-homocysteine + Malonyl-[acp] methyl ester (R09543, EC 2.1.1.197). Catalysed by malonyl-CoA O-methyltransferase: A7L45_03735.
(2) Malonyl-[acp] methyl ester => 3-Ketoglutaryl-[acp] methyl ester. Malonyl-[acp] methyl ester + Malonyl-[acyl-carrier protein] <=> 3-Ketoglutaryl-[acp] methyl ester + CO2 + Acyl-carrier protein (R10115, EC 2.3.1.179). Catalysed by 3-oxoacyl-[acyl-carrier-protein] synthase II: A7L45_21640.
(3) 3-Ketoglutaryl-[acp] methyl ester => 3-Hydroxyglutaryl-[acp] methyl ester. 3-Ketoglutaryl-[acp] methyl ester + NADPH + H+ <=> 3-Hydroxyglutaryl-[acp] methyl ester + NADP+ (R10116, EC 1.1.1.100). Catalysed by 3-oxoacyl-[acyl-carrier protein] reductase: A7L45_05375, A7L45_21645.
(4) 3-Hydroxyglutaryl-[acp] methyl ester => Enoylglutaryl-[acp] methyl ester. 3-Hydroxyglutaryl-[acp] methyl ester <=> Enoylglutaryl-[acp] methyl ester + H2O (R10117, EC 4.2.1.59). Catalysed by 3-hydroxyacyl-[acyl-carrier-protein] dehydratase: A7L45_21630.
(5) Enoylglutaryl-[acp] methyl ester => Glutaryl-[acp] methyl ester. Reaction R10118. No gene is listed for this step.
(6) Glutaryl-[acp] methyl ester => 3-Ketopimeloyl-[acp] methyl ester. Glutaryl-[acp] methyl ester + Malonyl-[acyl-carrier protein] <=> 3-Ketopimeloyl-[acp] methyl ester + CO2 + Acyl-carrier protein (R10119, EC 2.3.1.179). Catalysed by 3-oxoacyl-[acyl-carrier-protein] synthase II: A7L45_21640.
(7) 3-Ketopimeloyl-[acp] methyl ester => 3-Hydroxypimeloyl-[acp] methyl ester. 3-Ketopimeloyl-[acp] methyl ester + NADPH + H+ <=> 3-Hydroxypimeloyl-[acp] methyl ester + NADP+ (R10120, EC 1.1.1.100). Catalysed by 3-oxoacyl-[acyl-carrier protein] reductase: A7L45_05375, A7L45_21645.
(8) 3-Hydroxypimeloyl-[acp] methyl ester => Enoylpimeloyl-[acp] methyl ester. 3-Hydroxypimeloyl-[acp] methyl ester <=> Enoylpimeloyl-[acp] methyl ester + H2O (R10121, EC 4.2.1.59). Catalysed by 3-hydroxyacyl-[acyl-carrier-protein] dehydratase: A7L45_21630.
(9) Enoylpimeloyl-[acp] methyl ester => Pimeloyl-[acyl-carrier protein] methyl ester. Reaction R10122. No gene is listed for this step.
(10) Pimeloyl-[acyl-carrier protein] methyl ester => Pimeloyl-[acyl-carrier protein]. Pimeloyl-[acyl-carrier protein] methyl ester + H2O <=> Pimeloyl-[acyl-carrier protein] + Methanol (R09725, EC 3.1.1.85). Catalysed by pimeloyl-[acyl-carrier protein] methyl ester esterase: A7L45_03730.

Further reactions:
- 8-Amino-7-(carboxyamino)nonanoate => Dethiobiotin. 8-Amino-7-(carboxyamino)nonanoate + ATP <=> Dethiobiotin + ADP + Orthophosphate (R12934, EC 6.3.3.3). Catalysed by dethiobiotin synthetase: A7L45_06740.
- Biotin => Biotinyl-5'-AMP. ATP + Biotin <=> Diphosphate + Biotinyl-5'-AMP (R01074, EC 6.3.4.15). Catalysed by BirA family transcriptional regulator, biotin operon repressor / biotin---[acetyl-CoA-carboxylase] ligase: A7L45_17735.
- Biotinyl-5'-AMP => Holo-[carboxylase]. Biotinyl-5'-AMP + Apo-[carboxylase] <=> AMP + Holo-[carboxylase] (R05145, EC 6.3.4.15). Catalysed by BirA family transcriptional regulator, biotin operon repressor / biotin---[acetyl-CoA-carboxylase] ligase: A7L45_17735.

Modules complete in this genome:
- Biotin biosynthesis, pimeloyl-ACP/CoA => biotin (M00123)
